Organism: Canis familiaris

Inferred computationally, by protein orthology, from the curated human pathway; names of forms and residue numbers follow that pathway's proteins.

Steps (the source gives no order):

1. Arachidonate is hydroxylated to 19-HETE by CYP(2)
Reaction: NADPH + H+ + AA + O2 -> NADP+ + H2O + 19-HETE
Location: endoplasmic reticulum lumen
Catalysed by: CYP(2) [endoplasmic reticulum membrane], monooxygenase activity
Where:
  AA = arachidonate
  CYP(2) = any of CYP1B1, CYP4A37 (CYP4A38), CYP2U1
Evidence (PubMed): 15611369, 14660610, 9435160, 15258110
Follows, from another pathway: PLA2G4A (cPLA2) hydrolyzes phosphatidylcholine

2. Arachidonate is hydroxylated to 16-HETE by CYP(1)
Reaction: NADPH + H+ + AA + O2 -> 16-HETE + NADP+ + H2O
Location: endoplasmic reticulum lumen
Catalysed by: CYP1B1 [endoplasmic reticulum membrane], monooxygenase activity
Evidence (PubMed): 15258110
Follows, from another pathway: PLA2G4A (cPLA2) hydrolyzes phosphatidylcholine

3. Arachidonate is hydroxylated to 20-HETE by CYP(3)
Reaction: NADPH + H+ + AA + O2 -> NADP+ + 20-HETE + H2O
Location: endoplasmic reticulum lumen
Catalysed by: CYP(3) [endoplasmic reticulum membrane], monooxygenase activity
Where:
  CYP(3) = any of CYP1B1, CYP4A37 (CYP4A38), CYP2U1, CYP4F3 (LOC119863926)
Evidence (PubMed): 9618440, 15611369, 14660610, 12432928, 15258110
Follows, from another pathway: PLA2G4A (cPLA2) hydrolyzes phosphatidylcholine

4. Arachidonate is hydroxylated to 17-HETE by CYP(1)
Reaction: NADPH + H+ + AA + O2 -> 17-HETE + NADP+ + H2O
Location: endoplasmic reticulum lumen
Catalysed by: CYP1B1 [endoplasmic reticulum membrane], monooxygenase activity
Evidence (PubMed): 15258110
Follows, from another pathway: PLA2G4A (cPLA2) hydrolyzes phosphatidylcholine

5. Arachidonate is hydroxylated to 18-HETE by CYP(1)
Reaction: NADPH + H+ + AA + O2 -> 18-HETE + NADP+ + H2O
Location: endoplasmic reticulum lumen
Catalysed by: CYP1B1 [endoplasmic reticulum membrane], monooxygenase activity
Evidence (PubMed): 15258110
Follows, from another pathway: PLA2G4A (cPLA2) hydrolyzes phosphatidylcholine

Members (4): CYP1B1, CYP2U1, CYP4A38, LOC119863926

Pathway: Synthesis of (16-20)-hydroxyeicosatetraenoic acids (HETE)
Reactome R-CFA-2142816; GO: omega-hydroxylase P450 pathway (GO:0097267)

Part of: Arachidonate metabolism

Evidence (PubMed): 19244215, 10681399